Organism: Lupinus albus
Source: MapMan bin assignment (PLAZA 5.0)

Core components (10):
Lalb_Chr09g0320421, Lalb_Chr05g0222681, Lalb_Chr24g0395781, Lalb_Chr14g0373491, Lalb_Chr01g0012541, Lalb_Chr20g0114231, Lalb_Chr15g0083881, Lalb_Chr22g0351191, Lalb_Chr16g0376831, Lalb_Chr06g0171081

Peripheral components (12):
Lalb_Chr01g0003471, Lalb_Chr03g0026441, Lalb_Chr07g0185691, Lalb_Chr07g0189191, Lalb_Chr08g0231231, Lalb_Chr11g0075221, Lalb_Chr12g0204381, Lalb_Chr12g0208631, Lalb_Chr19g0137981, Lalb_Chr20g0108761, Lalb_Chr23g0277271, Lalb_Chr25g0284971

MapMan bin: Protein biosynthesis > mRNA quality control > Exon Junction complex (EJC)
Identifier: 17.3.1
Parent bin: Protein biosynthesis > mRNA quality control
Child terms with annotated genes: Protein biosynthesis > mRNA quality control > Exon Junction complex (EJC) > core components (10); Protein biosynthesis > mRNA quality control > Exon Junction complex (EJC) > peripheral components (12)
